# Nitrogen metabolism - Citrus x clementina (clementine)
KEGG pathway cic00910
Organism: Citrus x clementina (clementine) (Eukaryotes > Plants > Eudicots > Rue family)
Derived from the reference map by orthology, which does not show that the pathway is active here.
Class: Metabolism > Energy metabolism

The biological process of the nitrogen cycle is a complex interplay among many microorganisms catalyzing different reactions, where nitrogen is found in various oxidation states ranging from +5 in nitrate to -3 in ammonia. The core nitrogen cycle involves four reduction pathways and two oxidation pathways. Nitrogen fixation is the process of reducing atmospheric molecular nitrogen to ammonia, a biologically useful reduced form incorporated into amino acids and other vital compounds. The ability of fixing atmospheric nitrogen by the nitrogenase enzyme complex is present in restricted prokaryotes (diazotrophs). The other reduction pathways are assimilatory nitrate reduction and dissimilatory nitrate reduction both for conversion to ammonia, and denitrification. Denitrification is a respiration in which nitrate or nitrite is reduced as a terminal electron acceptor under low oxygen or anoxic conditions, producing gaseous nitrogen compounds (N2, NO and N2O) to the atmosphere. The two oxidation pathways are nitrification and anaerobic ammonium oxidation (anammox). Nitrification is the oxidation of ammonia (NH3) with oxygen into nitrite followed by the oxidation of nitrite into nitrate. The first step is performed by ammonia-oxidizing microorganisms (e.g., Nitrosomonas and Nitrosococcus) and the second step by nitrite-oxidizing microorganisms (e.g., Nitrobacter). Anammox is a biochemical process of oxidizing ammonium (NH4+) into dinitrogen gas (N2) using nitrite as an electron acceptor. It occurs in the anammoxosome, a membrane bound compartment inside the cytoplasm, of anammox bacteria (e.g., Planctomycetes).

## Assimilatory nitrate reduction, nitrate => ammonia (module M00531, complete in this genome)
1. Nitrate => Nitrite. Nitrite + NAD+ + H2O <=> Nitrate + NADH + H+ (R00794, EC 1.7.1.1, 1.7.1.2). Catalysed by nitrate reductase (NAD(P)H): CICLE_v10000220mg. Alternatively: Nitrite + NADP+ + H2O <=> Nitrate + NADPH + H+ (R00796, EC 1.7.1.2, 1.7.1.3). Catalysed by nitrate reductase (NAD(P)H): CICLE_v10000220mg.
2. Nitrite => Ammonia. Ammonia + 2 H2O + 6 Oxidized ferredoxin <=> Nitrite + 6 Reduced ferredoxin + 6 H+ (R00790, EC 1.7.7.1). Catalysed by ferredoxin-nitrite reductase: CICLE_v10028067mg.

## Further reactions
Ammonia => L-Glutamine. ATP + L-Glutamate + Ammonia <=> ADP + Orthophosphate + L-Glutamine (R00253, EC 6.3.1.2). Catalysed by glutamine synthetase: CICLE_v10005007mg, CICLE_v10031939mg, CICLE_v10011785mg.
L-Glutamine => L-Glutamate. 2 L-Glutamate + 2 Oxidized ferredoxin <=> L-Glutamine + 2-Oxoglutarate + 2 Reduced ferredoxin + 2 H+ (R00021, EC 1.4.7.1). Catalysed by glutamate synthase (ferredoxin): CICLE_v10004137mg.
L-Glutamate <=> Ammonia. L-Glutamate + NAD+ + H2O <=> 2-Oxoglutarate + Ammonia + NADH + H+ (R00243, EC 1.4.1.3). Catalysed by glutamate dehydrogenase (NAD(P)+): CICLE_v10031681mg, CICLE_v10020428mg, CICLE_v10020390mg.
L-Glutamate <=> Ammonia. L-Glutamate + NADP+ + H2O <=> 2-Oxoglutarate + Ammonia + NADPH + H+ (R00248, EC 1.4.1.3, 1.4.1.4). Catalysed by glutamate dehydrogenase (NAD(P)+): CICLE_v10031681mg, CICLE_v10020428mg, CICLE_v10020390mg; glutamate dehydrogenase (NADP+): CICLE_v100252741m.
CO2 => HCO3-. HCO3- + H+ <=> CO2 + H2O (R10092, EC 4.2.1.1). Catalysed by carbonic anhydrase: CICLE_v10001873mg, CICLE_v10028905mg, CICLE_v10024575mg, CICLE_v10015874mg, CICLE_v10032517mg; carbonic anhydrase: CICLE_v10029790mg, CICLE_v10005610mg, CICLE_v10003227mg, CICLE_v10013720mg, CICLE_v10030314mg.
HCO3- + Cyanate => Carbamate. Cyanate + H+ + HCO3- <=> CO2 + Carbamate (R03546, EC 4.2.1.104). Catalysed by cyanate lyase: CICLE_v10006077mg.
Formamide => Ammonia + Formate. Formamide + H2O <=> Formate + Ammonia (R00524, EC 3.5.1.49). Catalysed by formamidase: CICLE_v10025794mg.

## Other genes on the map
CICLE_v10029836mg: hypothetical protein [K02575]
CICLE_v10013718mg: hypothetical protein [K02575]
CICLE_v10031126mg: hypothetical protein [K02575]
CICLE_v10015129mg: hypothetical protein [K02575]
CICLE_v10030358mg: hypothetical protein [K02575]
CICLE_v10028173mg: hypothetical protein [K02575]

## Compounds on the reference map, across all species
Oxygen; CO2; Ammonia; L-Glutamate; Formate; L-Glutamine; Nitrite; Carbamoyl phosphate; Hydroxylamine; Nitrate; HCO3-; Formamide; Nitric oxide; Nitrogen; Nitrile; Nitrous oxide; Cyanate; Carbamate; Hydrazine; Nitroalkane

## Modules complete in this genome
Assimilatory nitrate reduction, nitrate => ammonia (M00531)

## Related pathways
Arginine biosynthesis; Alanine, aspartate and glutamate metabolism; Cyanoamino acid metabolism; Glyoxylate and dicarboxylate metabolism
